# Nucleotide metabolism > pyrimidines > de novo biosynthesis > carbamoyl phosphate synthetase heterodimer

Organism: Tarenaya hassleriana
Source: MapMan bin assignment (PLAZA 5.0)

Nucleotide metabolism > pyrimidines > de novo biosynthesis > carbamoyl phosphate synthetase heterodimer > large subunit (2):
THA.LOC104800615 THA.LOC104826356

Nucleotide metabolism > pyrimidines > de novo biosynthesis > carbamoyl phosphate synthetase heterodimer > small subunit (1):
THA.LOC104820363

Identifier: 6.2.1.1
Parent bin: Nucleotide metabolism > pyrimidines > de novo biosynthesis
Child terms with annotated genes: Nucleotide metabolism > pyrimidines > de novo biosynthesis > carbamoyl phosphate synthetase heterodimer > large subunit (2); Nucleotide metabolism > pyrimidines > de novo biosynthesis > carbamoyl phosphate synthetase heterodimer > small subunit (1)
